Organism: Equus caballus

Receptors in cell-cell communication lists:
KLRB1: listed by ConnectomeDB2025; inferred from the human pair; PMID 16339512, 29721382, 12858173, 14990792, 16751398

Ligand: CLEC2D